AGORA2 Bacteroides timonensis AP1: Alanine and aspartate metabolism
Organism: Bacteroides timonensis AP1
9 reactions and 14 genes.

reaction | equation | compartment | EC | gene rule | PMID
ALAD_R: Alanine dehydrogenase (EC 1.4.1.1) | L-alanine + H2O + NAD+ <=> H+ + NADH + Ammonium + Pyruvate | cytosol | 1.4.1.1 | g.207957.CDS.3950 | -
ALAR: Alanine Racemase | L-alanine <=> D-alanine | cytosol | 5.1.1.1 | g.207957.CDS.784 | -
ALAALA: D-alanine--D-alanine ligase (EC 6.3.2.4) | 2 D-alanine + ATP => ADP + D-Alanyl-D-alanine + H+ + phosphate | cytosol | 6.3.2.4 | - | -
ARGSL: Argininosuccinate Lyase | N(omega)-(L-Arginino)succinate <=> L-arginine + Fumarate | cytosol | 4.3.2.1 | g.207957.CDS.5227 | -
ARGSS: Argininosuccinate Synthase | L-aspartate + ATP + L-citrulline => AMP + N(omega)-(L-Arginino)succinate + H+ + Diphosphate | cytosol | 6.3.4.5 | g.207957.CDS.3691 | -
ASNS1: Asparagine Synthase (Glutamine-Hydrolysing) | L-aspartate + ATP + L-glutamine + H2O => AMP + L-asparagine + L-glutamate + H+ + Diphosphate | cytosol | 6.3.5.4 | g.207957.CDS.3704 | -
r0127: L-Asparagine Amidohydrolase / Cyanoamino Acid Metabolism / Nitrogen Metabolism Ec:3.5.1.1 Ec:3.5.1.38 | L-asparagine + H2O => L-aspartate + Ammonium | cytosol | 3.5.1.38 | g.207957.CDS.2059 or g.207957.CDS.3069 or g.207957.CDS.3808 | -
ASNS2: asparagine synthetase | L-aspartate + ATP + Ammonium => AMP + L-asparagine + H+ + Diphosphate | cytosol | 6.3.1.1 | g.207957.CDS.2440 | -
ASPTA: Aspartate Transaminase | 2-Oxoglutarate + L-aspartate <=> L-glutamate + Oxaloacetate | cytosol | 2.6.1.1 | g.207957.CDS.4478 or g.207957.CDS.3739 or g.207957.CDS.4126 or g.207957.CDS.1979 or g.207957.CDS.2768 | -